# Glycolysis / Gluconeogenesis - Pseudomonas psychrophila
KEGG pathway ppsh00010
Organism: Pseudomonas psychrophila (Prokaryotes > Bacteria > other Gammaproteobacteria > Pseudomonas)
The steps and any description are KEGG's general ones. This genome's genes are matched to them by orthology.
Class: Metabolism > Carbohydrate metabolism

Glycolysis is the process of converting glucose into pyruvate and generating small amounts of ATP (energy) and NADH (reducing power). It is a central pathway that produces important precursor metabolites: six-carbon compounds of glucose-6P and fructose-6P and three-carbon compounds of glycerone-P, glyceraldehyde-3P, glycerate-3P, phosphoenolpyruvate, and pyruvate. Acetyl-CoA, another important precursor metabolite, is produced by oxidative decarboxylation of pyruvate. When the enzyme genes of this pathway are examined in completely sequenced genomes, the reaction steps of three-carbon compounds from glycerone-P to pyruvate form a conserved core module, which is found in almost all organisms and which sometimes contains operon structures in bacterial genomes. Gluconeogenesis is a synthesis pathway of glucose from noncarbohydrate precursors. It is essentially a reversal of glycolysis with minor variations of alternative paths.

Gluconeogenesis, oxaloacetate => fructose-6P (module M00003, complete in this genome)
1) Oxaloacetate => Phosphoenolpyruvate. ATP + Oxaloacetate <=> ADP + Phosphoenolpyruvate + CO2 (R00341, EC 4.1.1.49). Catalysed by phosphoenolpyruvate carboxykinase (ATP): G5J76_01560.
2) Phosphoenolpyruvate <=> 2-Phospho-D-glycerate. 2-Phospho-D-glycerate <=> Phosphoenolpyruvate + H2O (R00658, EC 4.2.1.11). Catalysed by enolase 1/2/3: eno (G5J76_21555).
3) 2-Phospho-D-glycerate <=> 3-Phospho-D-glycerate (R01518, EC 5.4.2.12). Catalysed by 2,3-bisphosphoglycerate-independent phosphoglycerate mutase: G5J76_01715.
4) 3-Phospho-D-glycerate <=> 3-Phospho-D-glyceroyl phosphate. ATP + 3-Phospho-D-glycerate <=> ADP + 3-Phospho-D-glyceroyl phosphate (R01512, EC 2.7.2.3). Catalysed by phosphoglycerate kinase: G5J76_04635.
5) 3-Phospho-D-glyceroyl phosphate <=> D-Glyceraldehyde 3-phosphate. D-Glyceraldehyde 3-phosphate + Orthophosphate + NAD+ <=> 3-Phospho-D-glyceroyl phosphate + NADH + H+ (R01061, EC 1.2.1.12). Catalysed by glyceraldehyde 3-phosphate dehydrogenase (phosphorylating): G5J76_10470, gap (G5J76_21225).
6) D-Glyceraldehyde 3-phosphate <=> Glycerone phosphate (R01015, EC 5.3.1.1). Catalysed by triosephosphate isomerase (TIM): G5J76_23450.
7) Glycerone phosphate + D-Glyceraldehyde 3-phosphate <=> D-Fructose 1,6-bisphosphate. D-Fructose 1,6-bisphosphate <=> Glycerone phosphate + D-Glyceraldehyde 3-phosphate (R01068, EC 4.1.2.13). Catalysed by fructose-bisphosphate aldolase, class II: fba (G5J76_04645).
8) D-Fructose 1,6-bisphosphate => D-Fructose 6-phosphate. D-Fructose 1,6-bisphosphate + H2O <=> D-Fructose 6-phosphate + Orthophosphate (R00762, EC 3.1.3.11). Catalysed by fructose-1,6-bisphosphatase I: G5J76_01640.

Pyruvate oxidation, pyruvate => acetyl-CoA (module M00307, complete in this genome)
1) Pyruvate + Thiamin diphosphate => 2-(alpha-Hydroxyethyl)thiamine diphosphate. Pyruvate + Thiamin diphosphate <=> 2-(alpha-Hydroxyethyl)thiamine diphosphate + CO2 (R00014, EC 1.2.4.1). Catalysed by pyruvate dehydrogenase E1 component: aceE (G5J76_01080).
2) 2-(alpha-Hydroxyethyl)thiamine diphosphate + Enzyme N6-(lipoyl)lysine <=> [Dihydrolipoyllysine-residue acetyltransferase] S-acetyldihydrolipoyllysine + Thiamin diphosphate (R03270, EC 1.2.4.1). Catalysed by pyruvate dehydrogenase E1 component: aceE.
3) [Dihydrolipoyllysine-residue acetyltransferase] S-acetyldihydrolipoyllysine <=> Acetyl-CoA + Enzyme N6-(dihydrolipoyl)lysine. Acetyl-CoA + Enzyme N6-(dihydrolipoyl)lysine <=> CoA + [Dihydrolipoyllysine-residue acetyltransferase] S-acetyldihydrolipoyllysine (R02569, EC 2.3.1.12). Catalysed by pyruvate dehydrogenase E2 component (dihydrolipoyllysine-residue acetyltransferase): aceF (G5J76_01085).
  Alternative to steps 1-3: Pyruvate => Acetyl-CoA. Pyruvate + CoA + NAD+ <=> Acetyl-CoA + CO2 + NADH + H+ (R00209, EC 1.2.1.104). Catalysed by pyruvate dehydrogenase E1 component: aceE; dihydrolipoyl dehydrogenase: lpdA (G5J76_11135), lpdA (G5J76_18250); pyruvate dehydrogenase E2 component (dihydrolipoyllysine-residue acetyltransferase): aceF.
4) Enzyme N6-(dihydrolipoyl)lysine <=> Enzyme N6-(lipoyl)lysine. Enzyme N6-(dihydrolipoyl)lysine + NAD+ <=> Enzyme N6-(lipoyl)lysine + NADH + H+ (R07618, EC 1.8.1.4). Catalysed by dihydrolipoyl dehydrogenase: lpdA.

Glycolysis (Embden-Meyerhof pathway), glucose => pyruvate (module M00001, partly present)
1) alpha-D-Glucose => alpha-D-Glucose 6-phosphate. ATP + alpha-D-Glucose <=> ADP + alpha-D-Glucose 6-phosphate (R01786, EC 2.7.1.2). Catalysed by glucokinase: G5J76_21215.
2) alpha-D-Glucose 6-phosphate <=> D-Fructose 6-phosphate (R13199, EC 5.3.1.9). Catalysed by glucose-6-phosphate isomerase: pgi (G5J76_23370).
3) D-Fructose 6-phosphate => D-Fructose 1,6-bisphosphate. Reaction R00756 or R05805. No gene is listed for this step.
4) D-Fructose 1,6-bisphosphate <=> Glycerone phosphate + D-Glyceraldehyde 3-phosphate. Reaction R01068 (fba), as in step 7 of module M00003.
5) Glycerone phosphate <=> D-Glyceraldehyde 3-phosphate. Reaction R01015 (G5J76_23450), as in step 6 of module M00003.
6) D-Glyceraldehyde 3-phosphate <=> 3-Phospho-D-glyceroyl phosphate. Reaction R01061 (G5J76_10470, gap), as in step 5 of module M00003.
7) 3-Phospho-D-glyceroyl phosphate <=> 3-Phospho-D-glycerate. Reaction R01512 (G5J76_04635), as in step 4 of module M00003.
8) 3-Phospho-D-glycerate <=> 2-Phospho-D-glycerate. Reaction R01518 (G5J76_01715), as in step 3 of module M00003.
9) 2-Phospho-D-glycerate <=> Phosphoenolpyruvate. Reaction R00658 (eno), as in step 2 of module M00003.
10) Phosphoenolpyruvate => Pyruvate. ATP + Pyruvate <=> ADP + Phosphoenolpyruvate (R00200, EC 2.7.1.40). Catalysed by pyruvate kinase: pyk (G5J76_20440).

Further reactions
  alpha-D-Glucose <=> beta-D-Glucose (R01602, EC 5.1.3.3). Catalysed by aldose 1-epimerase: G5J76_11180.
  beta-D-Glucose => beta-D-Glucose 6-phosphate. ATP + beta-D-Glucose <=> ADP + beta-D-Glucose 6-phosphate (R01600, EC 2.7.1.2). Catalysed by glucokinase: G5J76_21215.
  alpha-D-Glucose 6-phosphate <=> beta-D-Glucose 6-phosphate (R02739, EC 5.1.3.15, 5.3.1.9). Catalysed by glucose-6-phosphate 1-epimerase: G5J76_02635; glucose-6-phosphate isomerase: pgi.
  alpha-D-Glucose 6-phosphate <=> beta-D-Fructose 6-phosphate (R02740, EC 5.3.1.9). Catalysed by glucose-6-phosphate isomerase: pgi.
  Pyruvate <=> Phosphoenolpyruvate. ATP + Pyruvate + H2O <=> AMP + Phosphoenolpyruvate + Orthophosphate (R00199, EC 2.7.9.2). Catalysed by pyruvate, water dikinase: ppsA (G5J76_08915).
  Acetate => Acetyl-CoA. ATP + Acetate + CoA <=> AMP + Diphosphate + Acetyl-CoA (R00235, EC 6.2.1.1). Catalysed by acetyl-CoA synthetase: G5J76_13610, acs (G5J76_20955).
  Acetaldehyde <=> Acetate. Acetaldehyde + NADP+ + H2O <=> Acetate + NADPH + H+ (R00711, EC 1.2.1.-). Catalysed by aldehyde dehydrogenase: G5J76_05805.
  Ethanol <=> Acetaldehyde. Ethanol + NADP+ <=> Acetaldehyde + NADPH + H+ (R00746, EC 1.1.1.2). Catalysed by alcohol dehydrogenase (NADP+): G5J76_10060.
  Ethanol <=> Acetaldehyde. Ethanol + NAD+ <=> Acetaldehyde + NADH + H+ (R00754, EC 1.1.1.1). Catalysed by S-(hydroxymethyl)glutathione dehydrogenase / alcohol dehydrogenase: G5J76_21535; alcohol dehydrogenase: yiaY (G5J76_20455).
  D-Glucose 1-phosphate <=> alpha-D-Glucose 6-phosphate (R00959, EC 5.4.2.2). Catalysed by phosphoglucomutase: G5J76_15710; phosphomannomutase / phosphoglucomutase: G5J76_03725.
  Ethanol => Acetaldehyde. Ethanol + Ubiquinone <=> Acetaldehyde + Ubiquinol (R09479, EC 1.1.5.5). Catalysed by alcohol dehydrogenase (quinone), cytochrome c subunit: G5J76_03345.

Compounds on the reference map, across all species
Pyruvate; Acetyl-CoA; D-Glucose; Acetate; Oxaloacetate; Thiamin diphosphate; Phosphoenolpyruvate; Acetaldehyde; D-Fructose 6-phosphate; D-Glucose 1-phosphate; Glycerone phosphate; D-Glyceraldehyde 3-phosphate; (S)-Lactate; 3-Phospho-D-glycerate; beta-D-Glucose; 3-Phospho-D-glyceroyl phosphate; alpha-D-Glucose; D-Fructose 1,6-bisphosphate; Ethanol; 2-Phospho-D-glycerate; alpha-D-Glucose 6-phosphate; 2,3-Bisphospho-D-glycerate; beta-D-Glucose 6-phosphate; Salicin; 2-(alpha-Hydroxyethyl)thiamine diphosphate; Arbutin; Arbutin 6-phosphate; Salicin 6-phosphate; Enzyme N6-(lipoyl)lysine; Enzyme N6-(dihydrolipoyl)lysine; [Dihydrolipoyllysine-residue acetyltransferase] S-acetyldihydrolipoyllysine

Modules complete in this genome
  Glycolysis, core module involving three-carbon compounds (M00002)
  Gluconeogenesis, oxaloacetate => fructose-6P (M00003)
  Pyruvate oxidation, pyruvate => acetyl-CoA (M00307)

Related pathways
  Citrate cycle (TCA cycle); Pentose phosphate pathway; Starch and sucrose metabolism; Pyruvate metabolism; Propanoate metabolism; Carbon fixation by Calvin cycle
